S-adenosylmethioninamine biosynthesis in Lysobacter silvisoli

Class: Amine and polyamine biosynthesis. Proteins placed by automatic annotation (unreviewed entries).

Sub-pathway: S-adenosylmethioninamine from S-adenosyl-L-methionine
Step 1 of 1: adenosylmethionine decarboxylase (EC 4.1.1.50). Genes: speD (DX914_12835, A0A371JZV9)
  S-adenosyl-L-methionine + H(+) = S-adenosyl 3-(methylsulfanyl)propylamine + CO2 [RHEA:15981]
